Pathway: Lysine biosynthesis - Bosea vaviloviae
KEGG pathway bvv00300
Organism: Bosea vaviloviae (Prokaryotes > Bacteria > Alphaproteobacteria > Allobosea)
Projected from a reference pathway through KEGG orthologs, so not all of it need apply to this organism.
Class: Metabolism > Amino acid metabolism

Lysine biosynthesis, succinyl-DAP pathway, aspartate => lysine (module M00016, complete in this genome):
Step 1: L-Aspartate => 4-Phospho-L-aspartate. ATP + L-Aspartate <=> ADP + 4-Phospho-L-aspartate (R00480, EC 2.7.2.4). Catalysed by aspartate kinase: BHK69_16335.
Step 2: 4-Phospho-L-aspartate => L-Aspartate 4-semialdehyde. L-Aspartate 4-semialdehyde + Orthophosphate + NADP+ <=> 4-Phospho-L-aspartate + NADPH + H+ (R02291, EC 1.2.1.11). Catalysed by aspartate-semialdehyde dehydrogenase: BHK69_03820.
Step 3: L-Aspartate 4-semialdehyde => (2S,4S)-4-Hydroxy-2,3,4,5-tetrahydrodipicolinate. L-Aspartate 4-semialdehyde + Pyruvate <=> (2S,4S)-4-Hydroxy-2,3,4,5-tetrahydrodipicolinate + H2O (R10147, EC 4.3.3.7). Catalysed by 4-hydroxy-tetrahydrodipicolinate synthase: BHK69_08240, BHK69_17435, BHK69_08950, BHK69_27370, BHK69_00595, BHK69_23795, BHK69_06195, BHK69_28600, BHK69_28605, BHK69_16675.
Step 4: (2S,4S)-4-Hydroxy-2,3,4,5-tetrahydrodipicolinate => 2,3,4,5-Tetrahydrodipicolinate. 2,3,4,5-Tetrahydrodipicolinate + NAD+ + H2O <=> (2S,4S)-4-Hydroxy-2,3,4,5-tetrahydrodipicolinate + NADH + H+ (R04198, EC 1.17.1.8). Catalysed by 4-hydroxy-tetrahydrodipicolinate reductase: BHK69_26585, BHK69_09460. Alternatively: 2,3,4,5-Tetrahydrodipicolinate + NADP+ + H2O <=> (2S,4S)-4-Hydroxy-2,3,4,5-tetrahydrodipicolinate + NADPH + H+ (R04199, EC 1.17.1.8). Catalysed by 4-hydroxy-tetrahydrodipicolinate reductase: BHK69_26585, BHK69_09460.
Step 5: 2,3,4,5-Tetrahydrodipicolinate => N-Succinyl-2-L-amino-6-oxoheptanedioate. Succinyl-CoA + 2,3,4,5-Tetrahydrodipicolinate + H2O <=> CoA + N-Succinyl-2-L-amino-6-oxoheptanedioate (R04365, EC 2.3.1.117). Catalysed by 2,3,4,5-tetrahydropyridine-2,6-dicarboxylate N-succinyltransferase: BHK69_09130.
Step 6: N-Succinyl-2-L-amino-6-oxoheptanedioate <=> N-Succinyl-LL-2,6-diaminoheptanedioate. N-Succinyl-LL-2,6-diaminoheptanedioate + 2-Oxoglutarate <=> N-Succinyl-2-L-amino-6-oxoheptanedioate + L-Glutamate (R04475, EC 2.6.1.17). Catalysed by acetylornithine/N-succinyldiaminopimelate aminotransferase: BHK69_05420; N-succinyldiaminopimelate aminotransferase: BHK69_04925.
Step 7: N-Succinyl-LL-2,6-diaminoheptanedioate => LL-2,6-Diaminoheptanedioate. N-Succinyl-LL-2,6-diaminoheptanedioate + H2O <=> Succinate + LL-2,6-Diaminoheptanedioate (R02734, EC 3.5.1.18). Catalysed by succinyl-diaminopimelate desuccinylase: BHK69_09535, BHK69_27565.
Step 8: LL-2,6-Diaminoheptanedioate <=> meso-2,6-Diaminoheptanedioate (R02735, EC 5.1.1.7). Catalysed by diaminopimelate epimerase: BHK69_26460.
Step 9: meso-2,6-Diaminoheptanedioate => L-Lysine. meso-2,6-Diaminoheptanedioate <=> L-Lysine + CO2 (R00451, EC 4.1.1.20). Catalysed by diaminopimelate decarboxylase: BHK69_00855.

Further reactions:
2-Oxoadipate <=> L-2-Aminoadipate. L-2-Aminoadipate + 2-Oxoglutarate <=> 2-Oxoadipate + L-Glutamate (R01939, EC 2.6.1.39). Catalysed by 2-aminoadipate transaminase: BHK69_03770.
meso-2,6-Diaminoheptanedioate => UDP-N-acetylmuramoyl-L-alanyl-gamma-D-glutamyl-meso-2,6-diaminopimelate. ATP + UDP-N-acetylmuramoyl-L-alanyl-D-glutamate + meso-2,6-Diaminoheptanedioate <=> ADP + Orthophosphate + UDP-N-acetylmuramoyl-L-alanyl-gamma-D-glutamyl-meso-2,6-diaminopimelate (R02788, EC 6.3.2.13). Catalysed by UDP-N-acetylmuramoyl-L-alanyl-D-glutamate--2,6-diaminopimelate ligase: BHK69_25260.
UDP-N-acetylmuramoyl-L-alanyl-gamma-D-glutamyl-meso-2,6-diaminopimelate => UDP-N-acetylmuramoyl-L-alanyl-D-glutamyl-6-carboxy-L-lysyl-D-alanyl-D-alanine. ATP + UDP-N-acetylmuramoyl-L-alanyl-gamma-D-glutamyl-meso-2,6-diaminopimelate + D-Alanyl-D-alanine <=> ADP + Orthophosphate + UDP-N-acetylmuramoyl-L-alanyl-D-glutamyl-6-carboxy-L-lysyl-D-alanyl-D-alanine (R04617, EC 6.3.2.10). Catalysed by UDP-N-acetylmuramoyl-tripeptide--D-alanyl-D-alanine ligase: BHK69_25255.
L-Homoserine <=> L-Aspartate 4-semialdehyde. L-Homoserine + NAD+ <=> L-Aspartate 4-semialdehyde + NADH + H+ (R01773, EC 1.1.1.3). Catalysed by homoserine dehydrogenase: BHK69_17290.
L-Homoserine <=> L-Aspartate 4-semialdehyde. L-Homoserine + NADP+ <=> L-Aspartate 4-semialdehyde + NADPH + H+ (R01775, EC 1.1.1.3). Catalysed by homoserine dehydrogenase: BHK69_17290.

Modules complete in this genome:
Lysine biosynthesis, succinyl-DAP pathway, aspartate => lysine (M00016)
